Organism: Brassica rapa
Source: MapMan bin assignment (PLAZA 5.0)

Genes assigned to this bin (6):
BraA02t05660Z, BraA03t10386Z, BraA04t17668Z, BraA06t23747Z, BraA07t29543Z, BraA10t43920Z

MapMan bin: Protein biosynthesis > ribosome biogenesis > large ribosomal subunit (LSU) > LSU proteome > component RPL10a
Identifier: 17.1.2.1.10
Parent bin: Protein biosynthesis > ribosome biogenesis > large ribosomal subunit (LSU) > LSU proteome
